MapMan bin: Protein modification > glycosylation > O-linked glycosylation > serine/threonine O-linked glycosylation > N-acetylglucosamine transferase (SEC)
Species: Glycine max
Database: MapMan bin assignment (MapMan store resource 533)
Identifier: 18.1.2.2.2
Parent bin: Protein modification > glycosylation > O-linked glycosylation > serine/threonine O-linked glycosylation

Genes assigned to this bin (2):
- LOC100798815 (probable UDP-N-acetylglucosamine--peptide N-acetylglucosaminyltransferase SEC)
- LOC100806661 (probable UDP-N-acetylglucosamine--peptide N-acetylglucosaminyltransferase SEC)
